AGORA2 Klebsiella pneumoniae ERR2221368: Lipopolysaccharide biosynthesis
Organism: Klebsiella pneumoniae ERR2221368
30 reactions and 19 genes.
Reactions are grouped by the subsystem they have in other AGORA2 strains.

reaction | equation | compartment | EC | gene rule | PMID
KDOPSr: 3-deoxy-D-manno-octulosonic-acid 8-phosphate synthease, reversible | D-Arabinose 5-phosphate + Water + Phosphoenolpyruvate ⇌ 3-Deoxy-D-manno-octulosonate 8-phosphate + hydrogenphosphate | cytoplasm | 2.5.1.55 | ERR2221368.contigs.RAST.CDS.4409 | -
KDOPP: 3-deoxy-manno-octulosonate-8-phosphatase | Water + 3-Deoxy-D-manno-octulosonate 8-phosphate → 3-Deoxy-D-manno-2-octulosonate + hydrogenphosphate | cytoplasm | 3.1.3.45 | ERR2221368.contigs.RAST.CDS.985 | -
KDOCT2: 3-deoxy-manno-octulosonate cytidylyltransferase | CTP + 3-Deoxy-D-manno-2-octulosonate → CMP-3-deoxy-D-manno-octulosonate + Diphosphate | cytoplasm | 2.7.7.38 | ERR2221368.contigs.RAST.CDS.3835 | -
CDOSKT: 3-deoxy-D-manno-octulosonic acid transferase | CMP-3-deoxy-D-manno-octulosonate + KDO-lipid IV(A) ⇌ CMP + proton + KDO(2)-lipid IV(A) | cytoplasm | 2.4.99.13 | - | -
EDTXS1: Endotoxin Synthesis (lauroyl transferase) | Dodecanoyl-ACP (n-C12:0ACP) + KDO(2)-lipid IV(A) → acyl carrier protein + KDO(2)-lipid IV(A) with laurate | cytoplasm | 2.3.1.- | ERR2221368.contigs.RAST.CDS.3724 or ERR2221368.contigs.RAST.CDS.4268 or ERR2221368.contigs.RAST.CDS.1532 or ERR2221368.contigs.RAST.CDS.149 | -
EDTXS2: Endotoxin Synthesis (myristoyl transferase) | KDO(2)-lipid IV(A) with laurate + Myristoyl-ACP (n-C14:0ACP) → acyl carrier protein + KDO(2)-lipid (A) | cytoplasm | 2.3.1.- | - | -
HEPT1: heptosyltransferase I (LPS core synthesis) | ADP-L-glycero-D-manno-heptose + KDO(2)-lipid (A) → ADP + proton + heptosyl-kdo2-lipidA | cytoplasm | 2.4.1.- | ERR2221368.contigs.RAST.CDS.2566 | -
HEPT2: heptosyltransferase II (LPS core synthesis) | ADP-L-glycero-D-manno-heptose + heptosyl-kdo2-lipidA → ADP + proton + heptosyl-heptosyl-kdo2-lipidA | cytoplasm | 2.4.1.- | ERR2221368.contigs.RAST.CDS.2565 | -
HEPK1: LPS heptose kinase I (LPS core synthesis) | ATP + heptosyl-heptosyl-kdo2-lipidA → ADP + proton + phospho-heptosyl-heptosyl-kdo2-lipidA | cytoplasm | 2.7.1.166 | - | -
HEPT3: heptosyltransferase III (LPS core synthesis) | ADP-L-glycero-D-manno-heptose + phospho-heptosyl-heptosyl-kdo2-lipidA → ADP + proton + heptosyl-phospho-heptosyl-heptosyl-kdo2-lipidA | cytoplasm | 2.4.1.- | ERR2221368.contigs.RAST.CDS.2571 | -
HEPK2: LPS heptose kinase II (LPS core synthesis) | ATP + heptosyl-phospho-heptosyl-heptosyl-kdo2-lipidA → ADP + proton + phospho-heptosyl-phospho-heptosyl-heptosyl-kdo2-lipidA | cytoplasm | 2.7.1.167 | - | -
MOAT3C: 3-deoxy-D-manno-octulosonic acid transferase III (LPS core biosynthesis) | CMP-3-deoxy-D-manno-octulosonate + phospho-heptosyl-phospho-heptosyl-heptosyl-kdo2-lipidA → CMP + proton + kdo-phospho-heptosyl-phospho-heptosyl-heptosyl-kdo2-lipidA | cytoplasm | 2.4.99.12 | ERR2221368.contigs.RAST.CDS.2567 | -
RHAT1: rhamnosyltransferase I (LPS core biosynthesis) | dTDP-L-rhamnose + kdo-phospho-heptosyl-phospho-heptosyl-heptosyl-kdo2-lipidA → dTDP + proton + inner core oligosaccharide lipid A (E coli) | cytoplasm | 2.4.1.- | - | -
GLCTR1: glucosyltransferase I (LPS core synthesis) | inner core oligosaccharide lipid A (E coli) + UDPglucose → glucosyl-inner core oligosaccharide lipid A + proton + UDP | cytoplasm | 2.4.1.- | ERR2221368.contigs.RAST.CDS.2572 | -
GALT1: galactosyltransferase I (LPS core synthesis) | glucosyl-inner core oligosaccharide lipid A + UDPglucose → galactosyl-glucosyl-inner core oligosaccharide lipid A + proton + UDP | cytoplasm | 2.4.1.- | - | -
GLCTR2: glucosyltransferase II (LPS core synthesis) | galactosyl-glucosyl-inner core oligosaccharide lipid A + UDPglucose → glucosyl-galactosyl-glucosyl-inner core oligosaccharide lipid A + proton + UDP | cytoplasm | 2.4.1.- | - | -
GLCTR3: glucosyltransferase III (LPS core synthesis) | glucosyl-galactosyl-glucosyl-inner core oligosaccharide lipid A + UDPglucose → glucosyl-glucosyl-galactosyl-glucosyl-inner core oligosaccharide lipid A + proton + UDP | cytoplasm | 2.4.1.- | - | -
HEPT4: heptosyltransferase IV (LPS core synthesis) | ADP-L-glycero-D-manno-heptose + glucosyl-glucosyl-galactosyl-glucosyl-inner core oligosaccharide lipid A → ADP + core oligosaccharide lipid A + proton | cytoplasm | 2.4.1.56 | - | -
MOAT: 3-deoxy-D-manno-octulosonic acid transferase | CMP-3-deoxy-D-manno-octulosonate + 2,3,23-Tetrakis(beta-hydroxymyristoyl)-D-glucosaminyl-1,6-beta-D-glucosamine 1,4-bisphosphate → CMP + proton + KDO-lipid IV(A) | cytoplasm | 2.4.99.12 | - | -
S7PIr: sedoheptulose 7-phosphate isomerase (reversible) | Sedoheptulose 7-phosphate ⇌ D-Glycero-D-manno-heptose 7-phosphate | cytoplasm | 5.3.1.- | - | -
GMHEPK: D-glycero-D-manno-heptose 7-phosphate kinase | ATP + D-Glycero-D-manno-heptose 7-phosphate → ADP + D-Glycero-D-manno-heptose 1,7-bisphosphate + proton | cytoplasm | 2.7.1.167, 2.7.7.70 | - | -
GMHEPPA: D-glycero-D-manno-heptose 1,7-bisphosphate phosphatase | D-Glycero-D-manno-heptose 1,7-bisphosphate + Water → D-Glycero-D-manno-heptose 1-phosphate + hydrogenphosphate | cytoplasm | 3.1.3.82, 3.1.3.83 | ERR2221368.contigs.RAST.CDS.2699 | -
GMHEPAT: D-glycero-D-manno-hepose 1-phosphate adenyltransferase | ATP + D-Glycero-D-manno-heptose 1-phosphate + proton → ADP-D-glycero-D-manno-heptose + Diphosphate | cytoplasm | 2.7.1.167, 2.7.7.70 | - | -
AGMHE: ADP-D-glycero-D-manno-heptose epimerase | ADP-D-glycero-D-manno-heptose → ADP-L-glycero-D-manno-heptose | cytoplasm | 5.1.3.20 | ERR2221368.contigs.RAST.CDS.2564 | -
TDPDRRr: dTDP-4-dehydrorhamnose reductase, reversible | dTDP-4-dehydro-6-deoxy-L-mannose(2-) + proton + Nicotinamide adenine dinucleotide phosphate - reduced ⇌ dTDP-L-rhamnose + Nicotinamide adenine dinucleotide phosphate | cytoplasm | 1.1.1.133 | - | -
UHGADA: UDP-3-O-acetylglucosamine deacetylase | Water + UDP-3-O-(3-hydroxytetradecanoyl)-N-acetylglucosamine → Acetate + UDP-3-O-(3-hydroxytetradecanoyl)-D-glucosamine | cytoplasm | 3.5.1.108 | ERR2221368.contigs.RAST.CDS.2822 | -
U23GAAT: UDP-3-O-(3-hydroxymyristoyl)glucosamine acyltransferase | (R)-3-Hydroxytetradecanoyl-[acyl-carrier protein] + UDP-3-O-(3-hydroxytetradecanoyl)-D-glucosamine → acyl carrier protein + proton + UDP-2,3-bis(3-hydroxytetradecanoyl)glucosamine | cytoplasm | 2.3.1.191 | ERR2221368.contigs.RAST.CDS.2721 | -
LPADSS: Lipid A disaccaride synthase | 2,3-Bis(3-hydroxytetradecanoyl)-beta-D-glucosaminyl 1-phosphate + UDP-2,3-bis(3-hydroxytetradecanoyl)glucosamine → proton + Lipid A Disaccharide + UDP | cytoplasm | 2.4.1.182 | ERR2221368.contigs.RAST.CDS.2718 | -
TDSK: Tetraacyldisaccharide 4kinase | ATP + Lipid A Disaccharide → ADP + proton + 2,3,23-Tetrakis(beta-hydroxymyristoyl)-D-glucosaminyl-1,6-beta-D-glucosamine 1,4-bisphosphate | cytoplasm | 2.7.1.130 | ERR2221368.contigs.RAST.CDS.3838 | -
USHD: UDP-sugar hydrolase | Water + UDP-2,3-bis(3-hydroxytetradecanoyl)glucosamine → 2 proton + 2,3-Bis(3-hydroxytetradecanoyl)-beta-D-glucosaminyl 1-phosphate + UMP | cytoplasm | 3.6.1.45 | ERR2221368.contigs.RAST.CDS.1649 | -

Genes: ERR2221368.contigs.RAST.CDS.2564, ERR2221368.contigs.RAST.CDS.3724, ERR2221368.contigs.RAST.CDS.4268, ERR2221368.contigs.RAST.CDS.1532, ERR2221368.contigs.RAST.CDS.149, ERR2221368.contigs.RAST.CDS.2572, ERR2221368.contigs.RAST.CDS.2699, ERR2221368.contigs.RAST.CDS.2566, ERR2221368.contigs.RAST.CDS.2565, ERR2221368.contigs.RAST.CDS.2571, ERR2221368.contigs.RAST.CDS.3835, ERR2221368.contigs.RAST.CDS.985, ERR2221368.contigs.RAST.CDS.4409, ERR2221368.contigs.RAST.CDS.2718, ERR2221368.contigs.RAST.CDS.2567, ERR2221368.contigs.RAST.CDS.3838, ERR2221368.contigs.RAST.CDS.2721, ERR2221368.contigs.RAST.CDS.2822, ERR2221368.contigs.RAST.CDS.1649